2-deoxy-D-ribose 1-phosphate degradation in Penicillium oxalicum 114-2

Class: Carbohydrate degradation. Proteins placed by automatic annotation (unreviewed entries).

Sub-pathway: D-glyceraldehyde 3-phosphate and acetaldehyde from 2-deoxy-alpha-D-ribose 1-phosphate
Step 2 of 2: deoxyribose-phosphate aldolase (EC 4.1.2.4). Genes: PDE_01848 (S8AM20)
  2-deoxy-D-ribose 5-phosphate = D-glyceraldehyde 3-phosphate + acetaldehyde [RHEA:12821]
